One subsystem of EMBL GEMs Wheat blue dwarf phytoplasma, a genome-scale metabolic model of Wheat blue dwarf phytoplasma: 4 reactions and 1 gene.
The model file names no subsystems; reactions are grouped by the subsystem or pathway that their identifiers have in BiGG, VMH, KEGG or MetaCyc, so a group may be only a fragment of its pathway.

1. L-allo-threonine dehydrogenase, EC 1.1.1.381
   L-Allo-threonine + NADP+ <=> L-2-Amino-3-oxobutanoate + H+ + NADPH  (cytosol)

2. Succinyl-diaminopimelate desuccinylase, EC 3.5.1.18
   H2O + N-Succinyl-LL-2,6-diaminoheptanedioate => LL-2,6-Diaminoheptanedioate + Succinate  (cytosol)
   Genes: WP_024563597.1

3. Succinyldiaminopimelate transaminase, EC 2.6.1.17
   2-Oxoglutarate + N-Succinyl-LL-2,6-diaminoheptanedioate <=> L-Glutamate + N-Succinyl-2-L-amino-6-oxoheptanedioate  (cytosol)

4. Tetrahydrodipicolinate succinylase, EC 2.3.1.117
   H2O + Succinyl-CoA + 2,3,4,5-Tetrahydrodipicolinate => CoA + N-Succinyl-2-L-amino-6-oxoheptanedioate  (cytosol)

Subsystem: Threonine and Lysine Metabolism